Organism: Boechera stricta
Source: PlantRegMap
Method: promoter scan with the factor's binding motif, no further support

Genes with the motif in their promoter (463):
Bostr.25542s0011, Bostr.12911s0001, Bostr.29827s0042, Bostr.13158s0300, Bostr.3359s0152, Bostr.25219s0249, Bostr.7200s0058, Bostr.25494s0019, Bostr.2021s0013, Bostr.2128s0140, Bostr.6266s0001, Bostr.15697s0230, Bostr.19424s0950, Bostr.19424s0604, Bostr.2902s0017, Bostr.8169s0004, Bostr.2983s0044, Bostr.19427s0007, Bostr.19424s0077, Bostr.13129s0475, Bostr.18473s0069, Bostr.0597s0030, Bostr.12659s0027, Bostr.3148s0122, Bostr.0556s0447,
Bostr.3751s0021, Bostr.28625s0091, Bostr.25453s0001, Bostr.4824s0066, Bostr.7867s1627, Bostr.6864s0282, Bostr.6128s0002, Bostr.25993s0379, Bostr.15654s0085, Bostr.20129s0436, Bostr.23794s0301, Bostr.19424s0689, Bostr.7128s0595, Bostr.0597s0119, Bostr.3853s0001, Bostr.17783s0002, Bostr.2021s0105, Bostr.26675s0159, Bostr.25463s0363, Bostr.9017s0013, Bostr.7365s0023, Bostr.27991s0063, Bostr.7867s1486, Bostr.25219s0236, Bostr.0556s0711,
Bostr.10040s0220, Bostr.12659s0295, Bostr.0556s0658, Bostr.25993s0530, Bostr.10040s0346, Bostr.26959s0262, Bostr.7128s0150, Bostr.25542s0121, Bostr.29246s0040, Bostr.7867s0364, Bostr.20903s0114, Bostr.20129s0379, Bostr.10689s0108, Bostr.26959s0068, Bostr.27895s0099, Bostr.10058s0044, Bostr.20129s0179, Bostr.22252s0136, Bostr.0556s0020, Bostr.7867s0625, Bostr.15774s0240, Bostr.3751s0007, Bostr.9638s0033, Bostr.23794s0047, Bostr.22252s0285,
Bostr.20903s0178, Bostr.0568s0015, Bostr.0597s0135, Bostr.7603s0002, Bostr.13129s0312, Bostr.19424s1128, Bostr.9638s0085, Bostr.13671s0366, Bostr.11568s0050, Bostr.19424s0306, Bostr.18351s0232, Bostr.20505s0149, Bostr.7305s0086, Bostr.10058s0017, Bostr.13671s0396, Bostr.19424s0008, Bostr.25219s0233, Bostr.7867s0840, Bostr.7867s0348, Bostr.1460s0171, Bostr.19424s0450, Bostr.2128s0105, Bostr.23794s0419, Bostr.23794s0708, Bostr.2983s0069,
Bostr.13129s0059, Bostr.15697s0446, Bostr.20129s0467, Bostr.3877s0037, Bostr.0697s0055, Bostr.13129s0234, Bostr.7867s0715, Bostr.2902s0218, Bostr.7128s0474, Bostr.7867s0658, Bostr.7903s0116, Bostr.10273s0143, Bostr.15654s0001, Bostr.5325s0017, Bostr.0568s0160, Bostr.13671s0280, Bostr.26326s0096, Bostr.3359s0090, Bostr.3359s0020, Bostr.1040s0016, Bostr.7200s0190, Bostr.20903s0134, Bostr.26675s0280, Bostr.25542s0012, Bostr.25993s0332,
Bostr.12659s0080, Bostr.22252s0198, Bostr.16464s0001, Bostr.15697s0358, Bostr.4283s0001, Bostr.2983s0047, Bostr.29044s0068, Bostr.28625s0056, Bostr.22252s0284, Bostr.7867s0960, Bostr.6864s0199, Bostr.19424s0267, Bostr.13129s0497, Bostr.7867s0319, Bostr.6864s0123, Bostr.3359s0127, Bostr.5325s0087, Bostr.6758s0074, Bostr.28625s0120, Bostr.15697s0031, Bostr.13175s0087, Bostr.2128s0087, Bostr.8169s0043, Bostr.0556s0602, Bostr.23794s0796,
Bostr.29827s0121, Bostr.0556s0272, Bostr.28243s0012, Bostr.12302s0132, Bostr.1460s0029, Bostr.15697s0411, Bostr.24513s0214, Bostr.10273s0151, Bostr.17208s0001, Bostr.10040s0270, Bostr.30275s0219, Bostr.2983s0048, Bostr.19046s0026, Bostr.13208s0024, Bostr.13129s0051, Bostr.10273s0150, Bostr.0597s0176, Bostr.22157s0112, Bostr.18473s0001, Bostr.10273s0333, Bostr.3148s0080, Bostr.7867s1078, Bostr.26527s0320, Bostr.26326s0115, Bostr.0124s0174,
Bostr.11774s0003, Bostr.20129s0249, Bostr.2902s0350, Bostr.17775s0015, Bostr.28625s0175, Bostr.26833s0665, Bostr.15697s0282, Bostr.27991s0204, Bostr.7867s0939, Bostr.29223s0203, Bostr.13129s0498, Bostr.2570s0266, Bostr.8169s0038, Bostr.9638s0053, Bostr.0568s0097, Bostr.15697s0237, Bostr.14547s0006, Bostr.10040s0225, Bostr.19424s1016, Bostr.17584s0013, Bostr.25849s0013, Bostr.25542s0133, Bostr.26527s0368, Bostr.0568s0075, Bostr.10040s0208,
Bostr.1460s0069, Bostr.5763s0003, Bostr.6128s0007, Bostr.2983s0138, Bostr.19424s0288, Bostr.11813s0001, Bostr.20129s0293, Bostr.1460s0070, Bostr.12659s0281, Bostr.25993s0085, Bostr.26833s0587, Bostr.25570s0006, Bostr.29827s0221, Bostr.15697s0143, Bostr.13671s0377, Bostr.23794s0364, Bostr.14881s0012, Bostr.9345s0029, Bostr.25993s0171, Bostr.7128s0653, Bostr.13671s0320, Bostr.14547s0007, Bostr.19424s0309, Bostr.0124s0071, Bostr.25993s0050,
Bostr.10040s0201, Bostr.10689s0052, Bostr.7867s0192, Bostr.13671s0461, Bostr.10040s0345, Bostr.19424s0834, Bostr.28625s0141, Bostr.22157s0057, Bostr.7128s0550, Bostr.18351s0366, Bostr.26959s0429, Bostr.29223s0003, Bostr.13671s0231, Bostr.23794s0737, Bostr.26527s0319, Bostr.7867s0161, Bostr.28625s0155, Bostr.10089s0013, Bostr.25463s0364, Bostr.7867s0243, Bostr.28625s0090, Bostr.3359s0024, Bostr.7867s0087, Bostr.13158s0253, Bostr.19424s0216,
Bostr.10689s0076, Bostr.20129s0380, Bostr.12659s0164, Bostr.25463s0119, Bostr.18473s0056, Bostr.7867s0821, Bostr.7200s0059, Bostr.0568s0072, Bostr.0597s0159, Bostr.26959s0292, Bostr.18473s0080, Bostr.7305s0087, Bostr.2199s0037, Bostr.12659s0089, Bostr.10273s0212, Bostr.30057s0074, Bostr.15697s0374, Bostr.22252s0051, Bostr.26833s0593, Bostr.29223s0075, Bostr.2618s0062, Bostr.1724s0001, Bostr.3288s0101, Bostr.13175s0062, Bostr.10058s0027,
Bostr.13671s0344, Bostr.3148s0037, Bostr.7200s0153, Bostr.25463s0128, Bostr.3148s0280, Bostr.13129s0368, Bostr.27895s0136, Bostr.19424s0460, Bostr.13129s0081, Bostr.25993s0406, Bostr.29223s0139, Bostr.2902s0336, Bostr.7128s0590, Bostr.2902s0123, Bostr.2570s0344, Bostr.29808s0003, Bostr.7867s0657, Bostr.17783s0001, Bostr.23794s0843, Bostr.19424s1119, Bostr.23794s0235, Bostr.10689s0077, Bostr.3751s0020, Bostr.25463s0032, Bostr.15774s0227,
Bostr.2983s0045, Bostr.18351s0231, Bostr.10199s0064, Bostr.3877s0033, Bostr.19424s0904, Bostr.18473s0070, Bostr.0556s0210, Bostr.15774s0230, Bostr.26527s0324, Bostr.13083s0056, Bostr.25219s0368, Bostr.7867s1572, Bostr.0697s0121, Bostr.2570s0175, Bostr.0556s0474, Bostr.3148s0166, Bostr.15774s0243, Bostr.19424s1124, Bostr.15697s0096, Bostr.15774s0238, Bostr.7365s0024, Bostr.13158s0292, Bostr.13158s0296, Bostr.7867s0575, Bostr.7200s0109,
Bostr.28794s0006, Bostr.16335s0044, Bostr.25993s0138, Bostr.16335s0061, Bostr.23794s0684, Bostr.14547s0005, Bostr.19424s0379, Bostr.4485s0001, Bostr.15697s0034, Bostr.7128s0311, Bostr.28625s0074, Bostr.1460s0010, Bostr.18473s0011, Bostr.7867s1193, Bostr.0124s0171, Bostr.7867s0505, Bostr.13671s0003, Bostr.28625s0187, Bostr.7128s0543, Bostr.22252s0106, Bostr.19424s1114, Bostr.13671s0242, Bostr.0597s0038, Bostr.7867s1359, Bostr.10040s0227,
Bostr.20055s0039, Bostr.13175s0022, Bostr.25849s0004, Bostr.0556s0297, Bostr.0556s0449, Bostr.2978s0002, Bostr.6864s0095, Bostr.0556s0019, Bostr.25219s0296, Bostr.15697s0290, Bostr.26527s0117, Bostr.20903s0113, Bostr.7128s0069, Bostr.13208s0025, Bostr.0597s0175, Bostr.23794s0622, Bostr.25993s0170, Bostr.2902s0386, Bostr.19412s0006, Bostr.23794s0258, Bostr.26959s0045, Bostr.12302s0097, Bostr.3148s0200, Bostr.25993s0020, Bostr.5763s0055,
Bostr.5022s0085, Bostr.2902s0283, Bostr.26959s0168, Bostr.7128s0151, Bostr.12659s0237, Bostr.2983s0026, Bostr.6251s0100, Bostr.5022s0002, Bostr.10058s0033, Bostr.27991s0161, Bostr.25219s0467, Bostr.13158s0304, Bostr.18473s0293, Bostr.19046s0027, Bostr.5325s0015, Bostr.0697s0016, Bostr.13158s0322, Bostr.12659s0288, Bostr.25542s0170, Bostr.19427s0028, Bostr.20129s0271, Bostr.18473s0294, Bostr.5022s0119, Bostr.25993s0427, Bostr.0124s0173,
Bostr.20129s0498, Bostr.26959s0255, Bostr.19424s0973, Bostr.26527s0298, Bostr.26833s0084, Bostr.13404s0058, Bostr.19424s0340, Bostr.22252s0097, Bostr.12659s0207, Bostr.7867s1554, Bostr.19543s0001, Bostr.7200s0095, Bostr.23204s0001, Bostr.10273s0444, Bostr.13404s0059, Bostr.26527s0276, Bostr.20505s0157, Bostr.2199s0028, Bostr.22252s0173, Bostr.24146s0001, Bostr.10273s0278, Bostr.10273s0250, Bostr.7867s1574, Bostr.18351s0068, Bostr.13083s0006,
Bostr.0597s0087, Bostr.2983s0174, Bostr.10040s0255, Bostr.19424s1125, Bostr.7867s0985, Bostr.0697s0024, Bostr.10273s0420, Bostr.0697s0124, Bostr.0556s0564, Bostr.23794s0768, Bostr.26833s0279, Bostr.9345s0048, Bostr.10273s0486, Bostr.18473s0234, Bostr.25463s0091, Bostr.10273s0099, Bostr.25463s0151, Bostr.3148s0274, Bostr.22252s0062, Bostr.30275s0263, Bostr.19424s0693, Bostr.26959s0140, Bostr.23794s0537, Bostr.14419s0050, Bostr.7200s0130,
Bostr.27991s0091, Bostr.20129s0372, Bostr.10273s0038, Bostr.10040s0226, Bostr.20129s0300, Bostr.6251s0062, Bostr.13158s0252, Bostr.0568s0078, Bostr.3288s0002, Bostr.2128s0020, Bostr.7867s1421, Bostr.9345s0033, Bostr.2128s0134

Regulon: Bostr.26833s0112 targets
